MapMan bin: Phytohormone action > abscisic acid > perception and signalling > receptor activities > cytoplasm-localized receptor complex > regulatory phosphatase component
Species: Schrenkiella parvula
Database: MapMan bin assignment (PLAZA 5.0)
Identifier: 11.1.2.1.1.2
Parent bin: Phytohormone action > abscisic acid > perception and signalling > receptor activities > cytoplasm-localized receptor complex

Genes assigned to this bin (3):
- Sp1g15690
- Sp5g27830
- Sp7g24100
